Organism: Homo sapiens
Evidence: text mining, prediction, high-throughput screens or automatic expansion of pathway diagrams; not curated as such by hand

Text-mined or predicted regulation:
- PRKCB (Protein kinase C beta type) acts on [this gene product] [NetworKIN; PMID 17570479]
- ESR1 (Estrogen receptor) induces transcription of [this gene product] [ExTRI; PMID 16945332]
- EZH2 (Histone-lysine N-methyltransferase EZH2) induces transcription of [this gene product] [ExTRI; PMID 23893242]
- Transcription factors without a cited paper, each regulates transcription of [this gene product]: CEBPA, CTCF, E2F4, EGR1, ETS1, PRDM14, SPI1 [PAZAR, DoRothEA confidence D]; GLYR1 [ReMap, DoRothEA confidence D]; NRF1 [ENCODE-proximal]; STAT1, TFAP2C [HOCOMOCO, PAZAR, DoRothEA confidence C]
- Phosphorylation at Thr416 by PRKCB [KEA; PMID 17570479]
- Phosphorylation at Ser604 by PRKCB [KEA; PMID 17570479]

Target: SAFB
Identifier: Q15424
Protein name: Scaffold attachment factor B1